A KEGG organism pathway
Organism: Fluviispira sanaruensis (Prokaryotes > Bacteria > Bdellovibrionota > Fluviispira)
Projected from a reference pathway through KEGG orthologs, so not all of it need apply to this organism.

Reaction sequence 1 (genes listed for only part of it)
(1) L-Leucine <=> 4-Methyl-2-oxopentanoate. L-Leucine + 2-Oxoglutarate <=> 4-Methyl-2-oxopentanoate + L-Glutamate (R01090, EC 2.6.1.42). Catalysed by branched-chain amino acid aminotransferase: JCM31447_320400.
(2) 4-Methyl-2-oxopentanoate + Enzyme N6-(lipoyl)lysine => [Dihydrolipoyllysine-residue (2-methylpropanoyl)transferase] S-(3-methylbutanoyl)dihydrolipoyllysine. Reaction R07601 then R07602. No gene is listed for this step.
(3) [Dihydrolipoyllysine-residue (2-methylpropanoyl)transferase] S-(3-methylbutanoyl)dihydrolipoyllysine => 3-Methylbutanoyl-CoA + Enzyme N6-(dihydrolipoyl)lysine. Reaction R04097. No gene is listed for this step.
(4) Enzyme N6-(dihydrolipoyl)lysine => Enzyme N6-(lipoyl)lysine. Enzyme N6-(dihydrolipoyl)lysine + NAD+ <=> Enzyme N6-(lipoyl)lysine + NADH + H+ (R07618, EC 1.8.1.4). Catalysed by dihydrolipoyl dehydrogenase: lpdA (JCM31447_13480).
(5) From the product of step 3: 3-Methylbutanoyl-CoA => 3-Methylcrotonyl-CoA. 3-Methylbutanoyl-CoA + FAD <=> 3-Methylcrotonyl-CoA + FADH2 (R04095, EC 1.3.8.4, 1.3.8.7). Catalysed by acyl-CoA dehydrogenase: JCM31447_01240; isovaleryl-CoA dehydrogenase: JCM31447_14610.
(6) 3-Methylcrotonyl-CoA => 3-Methylglutaconyl-CoA. ATP + 3-Methylcrotonyl-CoA + HCO3- <=> ADP + Orthophosphate + 3-Methylglutaconyl-CoA (R04138, EC 6.4.1.4). Catalysed by 3-methylcrotonyl-CoA carboxylase alpha subunit: JCM31447_14620; 3-methylcrotonyl-CoA carboxylase beta subunit: JCM31447_14650.
(7) 3-Methylglutaconyl-CoA <=> (S)-3-Hydroxy-3-methylglutaryl-CoA. (S)-3-Hydroxy-3-methylglutaryl-CoA <=> 3-Methylglutaconyl-CoA + H2O (R02085, EC 4.2.1.18). Catalysed by methylglutaconyl-CoA hydratase: JCM31447_14630.
(8) (S)-3-Hydroxy-3-methylglutaryl-CoA => Acetoacetate. Reaction R01360. No gene is listed for this step.

Reaction sequence 2
(1) Propanoyl-CoA => (S)-Methylmalonyl-CoA. ATP + Propanoyl-CoA + HCO3- <=> ADP + Orthophosphate + (S)-Methylmalonyl-CoA (R01859, EC 6.4.1.3). Catalysed by propionyl-CoA carboxylase beta subunit: JCM31447_27540.
(2) (S)-Methylmalonyl-CoA <=> (R)-Methylmalonyl-CoA. (R)-Methylmalonyl-CoA <=> (S)-Methylmalonyl-CoA (R02765, EC 5.1.99.1). Catalysed by methylmalonyl-CoA/ethylmalonyl-CoA epimerase: JCM31447_27580.
(3) (R)-Methylmalonyl-CoA <=> Succinyl-CoA (R00833, EC 5.4.99.2). Catalysed by methylmalonyl-CoA mutase, N-terminal domain: JCM31447_29360; methylmalonyl-CoA mutase, C-terminal domain: JCM31447_27530.

Further reactions
L-Leucine <=> 4-Methyl-2-oxopentanoate. L-Leucine + H2O + NAD+ <=> 4-Methyl-2-oxopentanoate + Ammonia + NADH + H+ (R01088, EC 1.4.1.9). Catalysed by leucine dehydrogenase: JCM31447_13260.
(S)-2-Methylbutanoyl-CoA => 2-Methylbut-2-enoyl-CoA. (S)-2-Methylbutanoyl-CoA + Acceptor <=> 2-Methylbut-2-enoyl-CoA + Reduced acceptor (R03172, EC 1.3.8.7). Catalysed by acyl-CoA dehydrogenase: JCM31447_01240.
2-Methylbut-2-enoyl-CoA => (2S,3S)-3-Hydroxy-2-methylbutanoyl-CoA. (2S,3S)-3-Hydroxy-2-methylbutanoyl-CoA <=> 2-Methylbut-2-enoyl-CoA + H2O (R04204, EC 4.2.1.17). Catalysed by 3-hydroxyacyl-CoA dehydrogenase / enoyl-CoA hydratase / 3-hydroxybutyryl-CoA epimerase: JCM31447_07240.
(2S,3S)-3-Hydroxy-2-methylbutanoyl-CoA <=> 2-Methylacetoacetyl-CoA. (2S,3S)-3-Hydroxy-2-methylbutanoyl-CoA + NAD+ <=> 2-Methylacetoacetyl-CoA + NADH + H+ (R04203, EC 1.1.1.35). Catalysed by 3-hydroxyacyl-CoA dehydrogenase / enoyl-CoA hydratase / 3-hydroxybutyryl-CoA epimerase: JCM31447_07240.
2-Methylacetoacetyl-CoA => Propanoyl-CoA + Acetyl-CoA. Propanoyl-CoA + Acetyl-CoA <=> CoA + 2-Methylacetoacetyl-CoA (R00927, EC 2.3.1.16). Catalysed by acetyl-CoA acyltransferase: JCM31447_05140, JCM31447_07250.
Acetyl-CoA <=> Acetoacetyl-CoA. 2 Acetyl-CoA <=> CoA + Acetoacetyl-CoA (R00238, EC 2.3.1.16, 2.3.1.9). Catalysed by acetyl-CoA C-acetyltransferase: JCM31447_13280; acetyl-CoA acyltransferase: JCM31447_05140, JCM31447_07250.
2-Methylpropanoyl-CoA => 2-Methylprop-2-enoyl-CoA. 2-Methylpropanoyl-CoA + Acceptor <=> 2-Methylprop-2-enoyl-CoA + Reduced acceptor (R02661, EC 1.3.8.7). Catalysed by acyl-CoA dehydrogenase: JCM31447_01240.
2-Methylprop-2-enoyl-CoA => (S)-3-Hydroxyisobutyryl-CoA. 2-Methylprop-2-enoyl-CoA + H2O <=> (S)-3-Hydroxyisobutyryl-CoA (R04224, EC 4.2.1.17). Catalysed by 3-hydroxyacyl-CoA dehydrogenase / enoyl-CoA hydratase / 3-hydroxybutyryl-CoA epimerase: JCM31447_07240.
3-Methylcrotonyl-CoA <=> 3-Hydroxyisovaleryl-CoA. 3-Hydroxyisovaleryl-CoA <=> 3-Methylcrotonyl-CoA + H2O (R04137, EC 4.2.1.17). Catalysed by 3-hydroxyacyl-CoA dehydrogenase / enoyl-CoA hydratase / 3-hydroxybutyryl-CoA epimerase: JCM31447_07240.
Acetoacetate => Acetoacetyl-CoA. ATP + Acetoacetate + CoA <=> AMP + Diphosphate + Acetoacetyl-CoA (R01357, EC 6.2.1.16). Catalysed by acetoacetyl-CoA synthetase: JCM31447_16620.
L-Valine <=> 3-Methyl-2-oxobutanoic acid. L-Valine + 2-Oxoglutarate <=> 3-Methyl-2-oxobutanoic acid + L-Glutamate (R01214, EC 2.6.1.42). Catalysed by branched-chain amino acid aminotransferase: JCM31447_320400.
L-Valine <=> 3-Methyl-2-oxobutanoic acid. L-Valine + H2O + NAD+ <=> 3-Methyl-2-oxobutanoic acid + Ammonia + NADH + H+ (R01434, EC 1.4.1.9). Catalysed by leucine dehydrogenase: JCM31447_13260.
2-Methyl-3-oxopropanoate => Propanoyl-CoA. 2-Methyl-3-oxopropanoate + CoA + NAD+ <=> Propanoyl-CoA + CO2 + NADH + H+ (R00922, EC 1.2.1.27). Catalysed by malonate-semialdehyde dehydrogenase (acetylating) / methylmalonate-semialdehyde dehydrogenase: JCM31447_18360.
L-Isoleucine <=> (S)-3-Methyl-2-oxopentanoic acid. L-Isoleucine + 2-Oxoglutarate <=> (S)-3-Methyl-2-oxopentanoic acid + L-Glutamate (R02199, EC 2.6.1.42). Catalysed by branched-chain amino acid aminotransferase: JCM31447_320400.
L-3-Aminoisobutanoate <=> (S)-Methylmalonate semialdehyde. L-3-Aminoisobutanoate + 2-Oxoglutarate <=> (S)-Methylmalonate semialdehyde + L-Glutamate (R04188, EC 2.6.1.22). Catalysed by 4-aminobutyrate aminotransferase / (S)-3-amino-2-methylpropionate transaminase / 5-aminovalerate transaminase: JCM31447_21690, JCM31447_25460.

The pathway described above: Valine, leucine and isoleucine degradation - Fluviispira sanaruensis
KEGG pathway sbf00280
Class: Metabolism > Amino acid metabolism
